AMP biosynthesis via salvage pathway in Alteromonas pelagimontana

Class: Purine metabolism. Proteins placed by automatic annotation (unreviewed entries).

Sub-pathway: AMP from ADP
Step 1 of 1: adenylate kinase (EC 2.7.4.3). Genes: adk (CA267_016160, A0A6M4MHW2)
  AMP + ATP = 2 ADP [RHEA:12973]

Sub-pathway: AMP from adenine
Step 1 of 1: adenine phosphoribosyltransferase (EC 2.4.2.7). Genes: apt (CA267_015965, A0A6M4MGV8)
  AMP + diphosphate = 5-phospho-alpha-D-ribose 1-diphosphate + adenine [RHEA:16609]
